Organism: Tolypocladium paradoxum. Proteins placed by automatic annotation (unreviewed entries).

Other members. Genes: TPAR_02895 (A0A2S4L377)

Pathway: L-lysine degradation via saccharopine pathway (amino-acid degradation) in Tolypocladium paradoxum.
